L-arginine biosynthesis in Methylobacterium aquaticum

Class: Amino-acid biosynthesis. Proteins placed by automatic annotation (unreviewed entries).

Sub-pathway: N(2)-acetyl-L-ornithine from L-glutamate
Step 1 of 4: amino-acid N-acetyltransferase (EC 2.3.1.1); glutamate N-acetyltransferase (EC 2.3.1.35). Genes: argJ (Maq22A_c25645, A0A0C6F5H2), argJ (VP06_06150, A0A0J6VHL9)
  L-glutamate + acetyl-CoA = N-acetyl-L-glutamate + CoA + H(+) [RHEA:24292]
  N(2)-acetyl-L-ornithine + L-glutamate = N-acetyl-L-glutamate + L-ornithine [RHEA:15349]
Step 2 of 4: acetylglutamate kinase (EC 2.7.2.8). Genes: argB (Maq22A_c04565, A0A0C6FP03)
  N-acetyl-L-glutamate + ATP = N-acetyl-L-glutamyl 5-phosphate + ADP [RHEA:14629]
Step 3 of 4: N-acetyl-gamma-glutamyl-phosphate reductase (EC 1.2.1.38). Genes: argC (Maq22A_c15880, A0A0C6F186), argC (Maq22A_1p31375, A0A0C6FYV9), argC (VP06_13900, A0A0J6SMH5), argC (VP06_16940, A0A0J6V1T8)
  N-acetyl-L-glutamate 5-semialdehyde + phosphate + NADP(+) = N-acetyl-L-glutamyl 5-phosphate + NADPH + H(+) [RHEA:21588]
Step 4 of 4: acetylornithine transaminase (EC 2.6.1.11). Genes: argD (Maq22A_c10175, A0A0C6EYM3), argD (VP06_12490, A0A0J6V8K4)
  N(2)-acetyl-L-ornithine + 2-oxoglutarate = N-acetyl-L-glutamate 5-semialdehyde + L-glutamate [RHEA:18049]

Sub-pathway: carbamoyl phosphate from bicarbonate
Step 1 of 1: carbamoyl-phosphate synthase (glutamine-hydrolyzing) (EC 6.3.5.5). Genes: carA (Maq22A_c24760, A0A0C6FH53), carA (VP06_19520, A0A0J6SCX3)
  hydrogencarbonate + L-glutamine + 2 ATP + H2O = carbamoyl phosphate + L-glutamate + 2 ADP + phosphate + 2 H(+) [RHEA:18633]
  L-glutamine + H2O = L-glutamate + NH4(+) [RHEA:15889]
Step 1 of 1: carbamoyl-phosphate synthase (glutamine-hydrolyzing) (EC 6.3.5.5); carbamoyl-phosphate synthase (ammonia) (EC 6.3.4.16). Genes: carB (Maq22A_1p31240, A0A0C6FJ82), carB (VP06_05565, A0A0J6VIC9)
  hydrogencarbonate + L-glutamine + 2 ATP + H2O = carbamoyl phosphate + L-glutamate + 2 ADP + phosphate + 2 H(+) [RHEA:18633]
  hydrogencarbonate + NH4(+) + 2 ATP = carbamoyl phosphate + 2 ADP + phosphate + 2 H(+) [RHEA:18029]

Sub-pathway: L-arginine from L-ornithine and carbamoyl phosphate
Step 2 of 3: argininosuccinate synthase (EC 6.3.4.5). Genes: argG (Maq22A_c10820, A0A0C6FRR1), argG (VP06_15990, A0A0J6V477)
  L-citrulline + L-aspartate + ATP = 2-(N(omega)-L-arginino)succinate + AMP + diphosphate + H(+) [RHEA:10932]
Step 3 of 3: argininosuccinate lyase (EC 4.3.2.1). Genes: argH (Maq22A_c24415, A0A0C6FX33), argH (VP06_16265, A0A0J6SJD4)
  2-(N(omega)-L-arginino)succinate = fumarate + L-arginine [RHEA:24020]
